Vancomycin resistance - Brucella sp. 2002734562
KEGG pathway bru01502
Organism: Brucella sp. 2002734562 (Prokaryotes > Bacteria > Alphaproteobacteria > Brucella)
Derived from the reference map by orthology, which does not show that the pathway is active here.
Class: Human Diseases > Drug resistance: antimicrobial

Vancomycin (VCM) is a glycopeptide antibiotic agent that inhibits the synthesis of peptidolgycan in the production of bacterial cell walls. It is active in most Gram-positive bacteria and acts by binding to the D-Ala-D-Ala C-terminus of pentapeptide, thus blocking the addition of subunits to the peptidoglycan backbone. The resistance to VCM was first described among enterococci in the late 1980s in Europe. Subsequently, vancomycin-resistant enteococci (VRE) have been observed in many countries. The genes encoding resistance are carried on plasmids that can tranfer themselves from cell to cell and on tranponsons that can jump from plamids to the chromosome. Up to now, at least six resistance operon types are characterized, namely VanA, VanB, VanC, VanD, VanE and VanG. The VanA and VanB operons are detected on plasmids or in the chromosome, whereas the rest are found in the chromosome. In addition, Streptomyces, which is non-pathogenic, non-glycopeptide-producing actinomycete, also shows high-level resistance to VCM. In Streptomyces, novel genes (vanK and vanJ) are characterized with no counterparts found in the resistance clusters of pathogenic bacteria. The expression of vancomycin resistance pathway is induced by the VanS-VanR two component system, and D-Ala-D-Lac or D-Ala-D-Ser dipsipeptides are formed in place of D-Ala-D-Ala dipeptide. Thus, VCM cannot bind to pentadepsipeptide[D-Lac] or pentadepsipeptide[D-Ser]. The D-Ala-D-Lac variation shows high levels of resistance to VCM, especially in VanA type, wheras the D-Ala-D-Ser variation shows low levels of resistance. The modified pepidoglycan can interact with cross-linking enzymes (PBPs), thus cell wall is successfully formed.

## Genes
- BFS01_06145: D-alanine--D-alanine ligase A [K01921; EC 6.3.2.4]
- BFS01_06880: D-alanine--D-alanine ligase [K01921; EC 6.3.2.4]
- BFS01_11900: alanine racemase [K01775; EC 5.1.1.1]
- BFS01_06915: UDP-N-acetylmuramoylalanyl-D-glutamyl-2,6-diaminopimelate--D-alanyl-D-alanine ligase [K01929; EC 6.3.2.10]
- BFS01_06910: phospho-N-acetylmuramoyl-pentapeptide-transferase [K01000; EC 2.7.8.13]
- BFS01_06895: undecaprenyldiphospho-muramoylpentapeptide beta-N-acetylglucosaminyltransferase [K02563; EC 2.4.1.227]
